Gut microbiome atlas model msp_1186: genome-scale metabolic model of [Corallococcus] sp. CAG:1435 (metagenomic species pangenome msp_1186)
An automatically built model of a metagenomic species pangenome from the Human Gut Microbiome Atlas. It has no gene rules.

The model has 1147 reactions, 1154 metabolites and 0 genes. Metabolites by compartment: cytosol 1020, boundary 133, extracellularC 1.
The model file names no subsystems; reactions are grouped by the subsystem or pathway that their identifiers have in BiGG, VMH, KEGG or MetaCyc, so a group may be only a fragment of its pathway.

Subsystems (reactions, genes):
- Reactions with no subsystem: 355, 0
- Transport: 144, 0
- Exchange and demand reactions: 125, 0
- Purine metabolism: 48, 0
- Pyrimidine metabolism: 38, 0
- Fatty acid biosynthesis: 31, 0
- Cysteine and methionine metabolism: 20, 0
- Aminoacyl-tRNA biosynthesis: 18, 0
- Galactose metabolism: 17, 0
- Terpenoid backbone biosynthesis: 17, 0
- Glycolysis / Gluconeogenesis: 14, 0
- One carbon pool by folate: 14, 0
- Amino sugar and nucleotide sugar metabolism: 13, 0
- Starch and sucrose metabolism: 12, 0
- Nicotinate and nicotinamide metabolism: 12, 0
- Glycerolipid metabolism: 11, 0
- Porphyrin and chlorophyll metabolism: 10, 0
- Arginine and proline metabolism: 10, 0
- Thiamine metabolism: 10, 0
- Phenylalanine, tyrosine and tryptophan biosynthesis: 10, 0
- Pentose phosphate pathway: 10, 0
- Lysine biosynthesis: 10, 0
- Drug metabolism - other enzymes: 9, 0
- Alanine, aspartate and glutamate metabolism: 8, 0
- Pantothenate and CoA biosynthesis: 8, 0
- Glycerophospholipid metabolism: 8, 0
- Primary bile acid biosynthesis: 8, 0
- Peptidoglycan biosynthesis: 8, 0
- Glycine, serine and threonine metabolism: 7, 0
- Benzoate degradation: 7, 0
- Tyrosine metabolism: 7, 0
- Butanoate metabolism: 6, 0
- Steroid hormone biosynthesis: 6, 0
- Pentose and glucuronate interconversions: 5, 0
- Citrate cycle (TCA cycle): 5, 0
- Pyruvate metabolism: 4, 0
- Nitrogen metabolism: 3, 0
- Vitamin B6 metabolism: 3, 0
- Taurine and hypotaurine metabolism: 3, 0
- D-Glutamine and D-glutamate metabolism: 3, 0
- Streptomycin biosynthesis: 3, 0
- Glyoxylate and dicarboxylate metabolism: 3, 0
- Phenylalanine metabolism: 3, 0
- Fructose and mannose metabolism: 3, 0
- Propanoate metabolism: 3, 0
- Sphingolipid metabolism: 3, 0
- Riboflavin metabolism: 2, 0
- D-Alanine metabolism: 2, 0
- Synthesis and degradation of ketone bodies: 2, 0
- Glutathione metabolism: 2, 0
- Sulfur metabolism: 2, 0
- Methane metabolism: 2, 0
- Carbon fixation in photosynthetic organisms: 2, 0
- Inositol phosphate metabolism: 2, 0
- Histidine metabolism: 2, 0
- Cyanoamino acid metabolism: 2, 0
- Lipopolysaccharide biosynthesis: 2, 0
- Selenocompound metabolism: 2, 0
- Phenylpropanoid biosynthesis: 2, 0
- Naphthalene degradation: 2, 0
- Fatty Acid Degradation: 2, 0
- Ether lipid metabolism: 2, 0
- superpathway of fatty acid biosynthesis II (plant): 2, 0
- Chloroalkane and chloroalkene degradation: 2, 0
- (aminomethyl)phosphonate degradation: 1, 0
- pyruvate fermentation to acetate and lactate I: 1, 0
- superoxide radicals degradation: 1, 0
- glucose and glucose-1-phosphate degradation: 1, 0
- Lysine degradation: 1, 0
- guaiacol biosynthesis: 1, 0
- Toluene degradation: 1, 0
- succinoglycan biosynthesis: 1, 0
- Folate biosynthesis: 1, 0
- sedoheptulose bisphosphate bypass: 1, 0
- L-lysine biosynthesis I: 1, 0
- beta-Alanine metabolism: 1, 0
- Arachidonic acid metabolism: 1, 0
- Biotin metabolism: 1, 0
- superpathway of seleno-compound metabolism: 1, 0
- Caprolactam degradation: 1, 0
- D-Arginine and D-ornithine metabolism: 1, 0
- lactose degradation II: 1, 0
- Chlorocyclohexane and chlorobenzene degradation: 1, 0
- Dioxin degradation: 1, 0
- acetyl-CoA fermentation to butanoate II: 1, 0
- Butirosin and neomycin biosynthesis: 1, 0
- Biosynthesis of ansamycins: 1, 0
- long-chain fatty acid activation: 1, 0
- S-adenosyl-L-methionine cycle I: 1, 0
- Glycosphingolipid biosynthesis - ganglio series: 1, 0
- Penicillin and cephalosporin biosynthesis: 1, 0
- UREA CYCLE: 1, 0
- Ascorbate and aldarate metabolism: 1, 0
- Biosynthesis of unsaturated fatty acids: 1, 0
- superpathway of phospholipid biosynthesis I (bacteria): 1, 0
- Flavone and flavonol biosynthesis: 1, 0
- Ubiquinone and other terpenoid-quinone biosynthesis: 1, 0
- Limonene and pinene degradation: 1, 0
- ATP biosynthesis: 1, 0
- L-leucine degradation I: 1, 0

Biomass reaction Biomass_Bacteria: 54.613 H2O + 59.98 ATP + 0.001787 NAD + 4.5e-05 NADH + 0.000335 NADPH + 0.000112 NADP + 0.000168 CoA + 0.01128 NH3 + 0.000223 FAD + 0.000223 Pyridoxal phosphate + 0.000223 S-Adenosyl-L-methionine + 0.000279 Acetyl-CoA + 0.2557 L-Glutamate + 0.000223 Heme + 0.003008 Mn2+ + 0.5953 Glycine + 0.003008 Zn2+ + 0.4991 L-Alanine + 0.2091 GTP + 0.3334 L-Lysine + 0.2342 L-Aspartate + 0.000223 GSH + 0.00376 Sulfate + 0.2874 L-Arginine + 0.1298 CTP + 0.2557 L-Glutamine + 0.2097 L-Serine + 0.000223 TPP + 0.003008 Cu2+ + 0.1493 L-Methionine + 0.1401 UTP + 0.004512 Ca2+ + 0.05523 L-Tryptophan + 0.18 L-Phenylalanine + 0.134 L-Tyrosine + 3.1e-05 Malonyl-CoA + 9.8e-05 Succinyl-CoA + 0.08899 L-Cysteine + 0.000223 Tetrahydrofolate + 0.004512 Cl- + 0.4378 L-Leucine + 0.02481 dATP + 0.03327 Putrescine + 0.0921 L-Histidine + 0.000223 5-10-Methylenetetrahydrofolate + 0.2148 L-Proline + 0.2342 L-Asparagine + 0.003008 Co2+ + 0.4119 L-Valine + 0.2465 L-Threonine + 0.000223 10-Formyltetrahydrofolate + 0.000223 Chorismate + 0.000223 Riboflavin + 0.02561 dGTP + 0.007519 Mg + 0.006744 Spermidine + 0.2823 L-Isoleucine + 0.000223 5-Methyltetrahydrofolate + 0.02561 dCTP + 0.02481 TTP + 0.000223 Siroheme + 5.5e-05 Bactoprenyl diphosphate + 0.006767 Fe2+ + 0.006767 fe3 + 0.001345 two linked disacharide tripeptide murein units (uncrosslinked, middle of chain) + 0.000605 two disacharide linked murein units, tripeptide crosslinked tetrapeptide (A2pm->D-ala) (middle of chain) + 0.005381 two linked disacharide tetrapeptide murein units (uncrosslinked, middle of chain) + 0.005448 two disacharide linked murein units, tetrapeptide corsslinked tetrapeptide (A2pm->D-ala) (middle of chain) + 0.000673 three disacharide linked murein units (tetrapeptide crosslinked tetrapeptide (A2pm->D-ala) & tetrapeptide corsslinked tetrapeptide (A2pm->D-ala)) (middle of chain) => 59.81 ADP + 58.8062 Phosphate + 0.7498 PPi + 59.81 H+ + Biomass